Organism: Panurus biarmicus. Proteins placed by automatic annotation (unreviewed entries).

Sub-pathway: phosphatidylglycerol from CDP-diacylglycerol
Step 1 of 2: CDP-diacylglycerol--glycerol-3-phosphate 1-phosphatidyltransferase (EC 2.7.8.5). Genes: Pgs1 (PANBIA_R01508, A0A7K6M1F0)
  a CDP-1,2-diacyl-sn-glycerol + sn-glycerol 3-phosphate = a 1,2-diacyl-sn-glycero-3-phospho-(1'-sn-glycero-3'-phosphate) + CMP + H(+) [RHEA:12593]

Pathway: phosphatidylglycerol biosynthesis (phospholipid metabolism) in Panurus biarmicus.
